Pseudomonas azotoformans LMG 21611
==================================

Carbohydrate-active enzymes of this genome, by CAZy family (locus or protein name [GenBank protein]).
Taxonomy ID: 47878
Lineage: cellular organisms; Bacteria; Pseudomonadati; Pseudomonadota; Gammaproteobacteria; Pseudomonadales; Pseudomonadaceae; Pseudomonas; Pseudomonas fluorescens group
Glycoside Hydrolases (GH) in 40 proteins; GlycosylTransferases (GT) in 43 proteins; Polysaccharide Lyases (PL) in 3 proteins; Carbohydrate Esterases (CE) in 5 proteins; Auxiliary Activitys (AA) in 2 proteins; Carbohydrate-Binding Modules (CBM) in 8 proteins

GH3
  SAMN04489799_5861 [SDO92189.1]
  SAMN04489799_6018 [SDO98515.1]
  SAMN04489799_5571 [SDO81088.1]
GH8
  SAMN04489799_4728 [SDO47418.1]
GH13
  SAMN04489799_1360 [SDN19719.1]
  SAMN04489799_1411 [SDN21561.1]
  SAMN04489799_0942 [SDN05488.1]
  SAMN04489799_0941 [SDN05451.1]
  SAMN04489799_3230 [SDN93487.1]
GH15
  SAMN04489799_0168 [SDM75582.1]
GH17
  SAMN04489799_6230 [SDP06217.1]
GH17+GT2
  SAMN04489799_5715 [SDO86794.1]
GH19
  SAMN04489799_5641 [SDO83878.1]
GH23
  SAMN04489799_2763 [SDN75254.1]
  SAMN04489799_6111 [SDP02007.1]
  SAMN04489799_3226 [SDN93336.1]
  SAMN04489799_3386 [SDN99086.1]
  SAMN04489799_6005 [SDO98018.1]
GH23+CBM50+CBM50
  SAMN04489799_0811 [SDN00614.1]
GH33
  neuraminidase [SDN95636.1]
GH39
  SAMN04489799_0152 [SDM74940.1]
GH50
  SAMN04489799_5790 [SDO89281.1]
GH68
  SAMN04489799_0448 [SDM87023.1]
GH73
  SAMN04489799_2607 [SDN69024.1]
GH77
  SAMN04489799_1410 [SDN21527.1]
GH102
  SAMN04489799_3954 [SDO18448.1]
GH103
  SAMN04489799_3620 [SDO07481.1]
  SAMN04489799_3628 [SDO07758.1]
GH166+CE21
  SAMN04489799_4710 [SDO46783.1]
GH186
  SAMN04489799_5661 [SDO84695.1]
  SAMN04489799_4805 [SDO50465.1]
GHnc
  SAMN04489799_0258 [SDM79623.1]
  SAMN04489799_1642 [SDN31149.1]
  SAMN04489799_4641 [SDO43941.1]
  SAMN04489799_2880 [SDN79997.1]
  SAMN04489799_3627 [SDO07718.1]
GT2
  SAMN04489799_1230 [SDN15193.1]
  SAMN04489799_0704 [SDM96469.1]
  SAMN04489799_1417 [SDN21783.1]
  SAMN04489799_0156 [SDM75125.1]
  SAMN04489799_4806 [SDO50514.1]
  SAMN04489799_4879 [SDO53336.1]
  SAMN04489799_4403 [SDO34703.1]
  SAMN04489799_4585 [SDO41646.1]
  SAMN04489799_4726 [SDO47340.1]
  SAMN04489799_5450 [SDO76598.1]
GT4
  SAMN04489799_0700 [SDM96316.1]
  SAMN04489799_0702 [SDM96390.1]
  SAMN04489799_0153 [SDM74989.1]
  SAMN04489799_0150 [SDM74849.1]
  SAMN04489799_0151 [SDM74904.1]
  SAMN04489799_0707 [SDM96590.1]
  SAMN04489799_4926 [SDO55270.1]
  SAMN04489799_4715 [SDO46969.1]
  SAMN04489799_4921 [SDO55081.1]
  SAMN04489799_4912 [SDO54701.1]
  SAMN04489799_3338 [SDN97619.1]
GT5
  SAMN04489799_1408 [SDN21455.1]
GT9
  SAMN04489799_2242 [SDN54881.1]
  SAMN04489799_4910 [SDO54621.1]
  SAMN04489799_4911 [SDO54659.1]
GT19
  SAMN04489799_5742 [SDO87621.1]
GT28
  SAMN04489799_5408 [SDO74854.1]
GT30
  SAMN04489799_4939 [SDO55769.1]
GT35
  SAMN04489799_4780 [SDO49450.1]
GT51
  SAMN04489799_5086 [SDO61775.1]
  SAMN04489799_4849 [SDO52183.1]
  SAMN04489799_3418 [SDN99929.1]
  SAMN04489799_4018 [SDO20980.1]
  SAMN04489799_4388 [SDO34106.1]
GT83
  SAMN04489799_1233 [SDN15290.1]
  SAMN04489799_2136 [SDN50379.1]
GT104
  SAMN04489799_6136 [SDP02828.1]
GT119
  SAMN04489799_5407 [SDO74804.1]
  SAMN04489799_3629 [SDO07801.1]
GT121
  SAMN04489799_4928 [SDO55335.1]
GTnc
  SAMN04489799_0926 [SDN04835.1]
  SAMN04489799_4924 [SDO55192.1]
PL1
  SAMN04489799_0447 [SDM86988.1]
PL5
  SAMN04489799_5444 [SDO76366.1]
PL7
  SAMN04489799_3941 [SDO17936.1]
CE4
  SAMN04489799_2512 [SDN65633.1]
CE4+GH153
  SAMN04489799_4584 [SDO41592.1]
CE9
  SAMN04489799_3220 [SDN93104.1]
CE11
  SAMN04489799_5414 [SDO75119.1]
AA10
  SAMN04489799_0954 [SDN05962.1]
AA10+CBM73
  SAMN04489799_3889 [SDO16069.1]
CBM48+GH13
  SAMN04489799_0943 [SDN05523.1]
  SAMN04489799_1413 [SDN21634.1]
  SAMN04489799_1409 [SDN21493.1]
CBM50
  SAMN04489799_5759 [SDO88180.1]
  SAMN04489799_4689 [SDO45957.1]
  SAMN04489799_4967 [SDO56867.1]